L-proline biosynthesis in Streptococcus urinalis 2285-97

Class: Amino-acid biosynthesis. Proteins placed by automatic annotation (unreviewed entries).

Sub-pathway: L-glutamate 5-semialdehyde from L-glutamate
Step 1 of 2: glutamate 5-kinase (EC 2.7.2.11). Genes: proB (STRUR_0467, G5KCN2)
  L-glutamate + ATP = L-glutamyl 5-phosphate + ADP [RHEA:14877]
Step 2 of 2: glutamate-5-semialdehyde dehydrogenase (EC 1.2.1.41). Genes: proA (STRUR_0468, G5KCN3)
  L-glutamate 5-semialdehyde + phosphate + NADP(+) = L-glutamyl 5-phosphate + NADPH + H(+) [RHEA:19541]

Sub-pathway: L-proline from L-glutamate 5-semialdehyde
Step 1 of 1: pyrroline-5-carboxylate reductase (EC 1.5.1.2). Genes: proC (STRUR_2135, G5KES6)
  L-proline + NADP(+) = (S)-1-pyrroline-5-carboxylate + NADPH + 2 H(+) [RHEA:14109]
  L-proline + NAD(+) = (S)-1-pyrroline-5-carboxylate + NADH + 2 H(+) [RHEA:14105]
